Target: MAGEC2
Organism: Homo sapiens
Evidence: text mining, prediction, high-throughput screens or automatic expansion of pathway diagrams; not curated as such by hand
Identifier: Q9UBF1
Protein name: Melanoma-associated antigen C2

Text-mined or predicted regulation:
1. Transcription factors without a cited paper, each regulates transcription of MAGEC2: CEBPB, CTCF, EP300, FOS, GTF2B, JUND, MAX, MYC, RAD21, SMC3, STAT1, TAF1, TFAP2A, USF2 [ENCODE-distal]; FOXA1, GATA3 [PAZAR, DoRothEA confidence D]; TFAP2C [ENCODE-distal, PAZAR, DoRothEA confidence D]

Intercellular roles and location: intracellular